# Benzoate degradation - Hydrocarboniclastica marina
KEGG pathway hmi00362
Organism: Hydrocarboniclastica marina (Prokaryotes > Bacteria > other Gammaproteobacteria > Hydrocarboniclastica)
Projected from a reference pathway through KEGG orthologs, so not all of it need apply to this organism.
Class: Metabolism > Xenobiotics biodegradation and metabolism

Reactions
4-Hydroxy-2-oxopentanoate => Acetaldehyde + Pyruvate. Acetaldehyde + Pyruvate <=> 4-Hydroxy-2-oxopentanoate (R00750, EC 4.1.3.39). Catalysed by 4-hydroxy 2-oxovalerate aldolase: soil367_03160.
2-Hydroxymuconate <=> gamma-Oxalocrotonate (R03966, EC 5.3.2.6). Catalysed by 4-oxalocrotonate tautomerase: soil367_04985.
3-Oxoadipyl-CoA => Succinyl-CoA + Acetyl-CoA. Succinyl-CoA + Acetyl-CoA <=> CoA + 3-Oxoadipyl-CoA (R00829, EC 2.3.1.16). Catalysed by acetyl-CoA acyltransferase: soil367_02450, soil367_07320, soil367_08150.
4-Hydroxybenzoyl-CoA => 4-Hydroxybenzoate. 4-Hydroxybenzoyl-CoA + H2O <=> 4-Hydroxybenzoate + CoA (R01301, EC 3.1.2.23). Catalysed by 4-hydroxybenzoyl-CoA thioesterase: ybgC (soil367_07720).
Pimeloyl-CoA => 6-Carboxyhex-2-enoyl-CoA. Pimeloyl-CoA + NAD+ <=> 6-Carboxyhex-2-enoyl-CoA + NADH + H+ (R05311, EC 1.3.1.62). Catalysed by pimeloyl-CoA dehydrogenase large subunit: soil367_02415; pimeloyl-CoA dehydrogenase small subunit: soil367_02410.
3-Hydroxypimeloyl-CoA => 3-Oxopimeloyl-CoA. 3-Hydroxypimeloyl-CoA + NAD+ <=> 3-Oxopimeloyl-CoA + NADH + H+ (R05305, EC 1.1.1.35). Catalysed by 3-hydroxyacyl-CoA dehydrogenase / enoyl-CoA hydratase / 3-hydroxybutyryl-CoA epimerase: soil367_06185; 3-hydroxyacyl-CoA dehydrogenase / enoyl-CoA hydratase / 3-hydroxybutyryl-CoA epimerase / enoyl-CoA isomerase: soil367_08145; 3-hydroxyacyl-CoA dehydrogenase: soil367_02445.
3-Oxopimeloyl-CoA => Glutaryl-CoA. 3-Oxopimeloyl-CoA + CoA <=> Glutaryl-CoA + Acetyl-CoA (R05586, EC 2.3.1.16). Catalysed by acetyl-CoA acyltransferase: soil367_02450, soil367_07320, soil367_08150.
Glutaryl-CoA => Crotonoyl-CoA. Glutaryl-CoA + Electron-transferring flavoprotein <=> Crotonoyl-CoA + Reduced electron-transferring flavoprotein + CO2 (R02488, EC 1.3.8.6). Catalysed by glutaryl-CoA dehydrogenase: soil367_02425.
Crotonoyl-CoA => (S)-3-Hydroxybutanoyl-CoA. (S)-3-Hydroxybutanoyl-CoA <=> Crotonoyl-CoA + H2O (R03026, EC 4.2.1.17). Catalysed by enoyl-CoA hydratase: soil367_15270; 3-hydroxyacyl-CoA dehydrogenase / enoyl-CoA hydratase / 3-hydroxybutyryl-CoA epimerase: soil367_06185; 3-hydroxyacyl-CoA dehydrogenase / enoyl-CoA hydratase / 3-hydroxybutyryl-CoA epimerase / enoyl-CoA isomerase: soil367_08145.
Acetoacetyl-CoA => Acetyl-CoA. 2 Acetyl-CoA <=> CoA + Acetoacetyl-CoA (R00238, EC 2.3.1.16, 2.3.1.9). Catalysed by acetyl-CoA C-acetyltransferase: soil367_02450, soil367_07320, soil367_06190, soil367_10920, soil367_11770, soil367_13365; acetyl-CoA acyltransferase: soil367_02450, soil367_07320, soil367_08150.
Glutaconyl-1-CoA => Crotonoyl-CoA. Glutaconyl-1-CoA <=> Crotonoyl-CoA + CO2 (R03028, EC 1.3.8.6, 7.2.4.5). Catalysed by carboxybiotin decarboxylase: soil367_10500.
